Pyruvate metabolism in Desulfovibrio legallii KHC7
Subsystem of AGORA2 Desulfovibrio legallii KHC7, a genome-scale metabolic model of Desulfovibrio legallii KHC7, version 2.01. It holds 11 reactions and 17 genes.

1. acetaldehyde dehydrogenase (acetylating), EC 1.2.1.10
   Acetaldehyde + CoA + NAD+ <=> Acetyl-CoA + H+ + NADH  (cytosol)
   Genes: BLS55_RS02910 or BLS55_RS02890

2. Acetyl-CoA:carbon-dioxide ligase (ADP-forming), EC 6.4.1.2
   Acetyl-CoA + Carboxybiotin-carboxyl-carrier protein => Holocarboxylase (biotin covalent bound to Lys residue of apoC) + Malonyl-CoA  (cytosol)
   Genes: BLS55_RS10825 and BLS55_RS10825

3. Pyruvate-flavodoxin oxidoreductase (EC 1.2.7.-), EC 1.2.7.1
   Acetyl-CoA + CO2 + Reduced ferredoxin <=> CoA + Oxidized ferredoxin + H+ + Pyruvate  (cytosol)
   Genes: BLS55_RS08020

4. D-Lactate Dehydrogenase, EC 1.1.1.28
   D-lactate + NAD+ <=> H+ + NADH + Pyruvate  (cytosol)

5. pyruvate formate lyase, EC 2.3.1.54
   CoA + Pyruvate => Acetyl-CoA + Formate  (cytosol)
   Genes: BLS55_RS02895 or BLS55_RS02900

6. phosphotransacetylase, EC 2.3.1.8
   Acetyl-CoA + phosphate <=> Acetyl phosphate + CoA  (cytosol)
   Genes: BLS55_RS08025

7. acetate kinase, EC 2.7.2.1
   Acetate + ATP <=> Acetyl phosphate + ADP  (cytosol)
   Genes: BLS55_RS08030

8. alcohol dehydrogenase (glycerol), EC 1.1.1.1
   D-Glyceraldehyde + H+ + NADH <=> Glycerol + NAD+  (cytosol)
   Genes: BLS55_RS00975 or BLS55_RS03630 or BLS55_RS03635 or BLS55_RS02955 or BLS55_RS10995

9. Hydroxyacylglutathione Hydrolase, EC 3.1.2.6
   H2O + (R)-S-lactoylglutathionate(1-) => Reduced glutathione + H+ + D-lactate  (cytosol)
   Genes: BLS55_RS00430

10. Lactaldehyde Dehydrogenase, EC 1.2.1.22
   H2O + (S)-lactaldehyde + NAD+ => 2 H+ + L-lactate + NADH  (cytosol)
   Genes: BLS55_RS09085 or BLS55_RS05940

11. Malic Enzyme (NADP), EC 1.1.1.40
   L-malate + NADP+ => CO2 + NADPH + Pyruvate  (cytosol)
   Genes: BLS55_RS08035